One subsystem of EMBL GEMs Chondromyces crocatus Cm c5, a genome-scale metabolic model of Chondromyces crocatus Cm c5: 13 reactions and 13 genes.
The model file names no subsystems; reactions are grouped by the subsystem or pathway that their identifiers have in BiGG, VMH, KEGG or MetaCyc, so a group may be only a fragment of its pathway.

reaction | equation | compartment | EC | gene rule | PMID
3-deoxy-D-arabino-heptulosonate 7-phosphate synthetase | D-Erythrose 4-phosphate + H2O + Phosphoenolpyruvate => 2-Dehydro-3-deoxy-D-arabino-heptonate 7-phosphate + Phosphate | cytosol | 2.5.1.54 | WP_063796325.1 | -
3-dehydroquinate synthase | 2-Dehydro-3-deoxy-D-arabino-heptonate 7-phosphate => 3-Dehydroquinate + Phosphate | cytosol | 4.2.3.4 | WP_082362507.1 | -
3-dehydroquinate dehydratase, irreversible | 3-Dehydroquinate => 3-Dehydroshikimate + H2O | cytosol | 4.2.1.10 | WP_082363577.1 | -
Shikimate dehydrogenase | 3-Dehydroshikimate + H+ + NADPH <=> NADP+ + Shikimate | cytosol | 1.1.1.282 | WP_050433979.1 | -
Shikimate kinase | ATP + Shikimate => ADP + H+ + Shikimate 5-phosphate | cytosol | 2.7.1.71 | WP_050430652.1 | -
3-phosphoshikimate 1-carboxyvinyltransferase | Phosphoenolpyruvate + Shikimate 5-phosphate <=> 5-O-(1-Carboxyvinyl)-3-phosphoshikimate + Phosphate | cytosol | 2.5.1.19 | WP_050434262.1 | -
Chorismate synthase | 5-O-(1-Carboxyvinyl)-3-phosphoshikimate => Chorismate + Phosphate | cytosol | 4.2.3.5 | WP_050431089.1 | -
Chorismate mutase | Chorismate => Prephenate | cytosol | 5.4.99.5 | WP_050433885.1 or WP_050434427.1 | -
Prephenate dehydrogenase | NAD+ + Prephenate => 3-(4-Hydroxyphenyl)pyruvate + CO2 + NADH | cytosol | 1.3.1.12 | WP_050434262.1 or WP_050434427.1 | -
Tyrosine transaminase | 2-Oxoglutarate + L-Tyrosine <=> 3-(4-Hydroxyphenyl)pyruvate + L-Glutamate | cytosol | 2.6.1.1, 2.6.1.5, 2.6.1.57 | WP_050428794.1 or WP_050433029.1 or WP_050433444.1 | -
Phenylalanine transaminase | 2-Oxoglutarate + L-Phenylalanine <=> L-Glutamate + Phenylpyruvate | cytosol | 2.6.1.9 | WP_050428794.1 or WP_050433029.1 or WP_050433444.1 or WP_050434542.1 | -
Prephenate dehydratase | H+ + Prephenate => CO2 + H2O + Phenylpyruvate | cytosol | 4.2.1.91 | WP_050433885.1 | -
Quinate dehydrogenase | NAD+ + Quinate <=> 3-Dehydroquinate + 2 H+ + NADH | cytosol | 1.1.1.282 | WP_050433979.1 | -

Genes: WP_050433885.1, WP_050434427.1, WP_050431089.1, WP_063796325.1, WP_082362507.1, WP_082363577.1, WP_050428794.1, WP_050433029.1, WP_050433444.1, WP_050434542.1, WP_050434262.1, WP_050433979.1, WP_050430652.1

Subsystem: Tyrosine, Tryptophan, and Phenylalanine Metabolism